1-deoxy-D-xylulose 5-phosphate biosynthesis in Sphingomonas guangdongensis

Class: Metabolic intermediate biosynthesis. Proteins placed by automatic annotation (unreviewed entries).

Sub-pathway: 1-deoxy-D-xylulose 5-phosphate from D-glyceraldehyde 3-phosphate and pyruvate
Step 1 of 1: 1-deoxy-D-xylulose-5-phosphate synthase (EC 2.2.1.7). Genes: dxs (SAMN06297144_3342, A0A285R759)
  D-glyceraldehyde 3-phosphate + pyruvate + H(+) = 1-deoxy-D-xylulose 5-phosphate + CO2 [RHEA:12605]
